Propanoate degradation in Streptomyces atratus

Class: Organic acid metabolism. Proteins placed by automatic annotation (unreviewed entries).

Member: aconitate hydratase (EC 4.2.1.3). Genes: SAMN02787144_1008139 (A0A1K2BCX8)
  citrate = D-threo-isocitrate [RHEA:10336]
Member: 3-isopropylmalate dehydratase (EC 4.2.1.33). Genes: leuC (SAMN02787144_1015100, A0A1K2DTF0)
  (2R,3S)-3-isopropylmalate = (2S)-2-isopropylmalate [RHEA:32287]
